A KEGG organism pathway
Organism: Fragilariopsis cylindrus (Eukaryotes > Protists > Stramenopiles > Diatoms)
The steps and any description are KEGG's general ones. This genome's genes are matched to them by orthology.
Only part of this genome's gene assignments is listed here.

Interactions and regulation (reference wiring, genes placed by orthology):
- Top3a_1 binds RPA1a/Rpa2a.
- FRACYDRAFT_236571 [BRIP1] binds BRCA2a.
- FRACYDRAFT_236571 [BRIP1] activates the complex of FRACYDRAFT_136590 [MLH1] + FRACYDRAFT_212051 [PMS2].
- BRCA2a activates FRACYDRAFT_247629 [RAD51L2].

Genes:
- PolZ (FRACYDRAFT_205435): DNA\/RNA polymerase [K02350; EC 2.7.7.7]
- Top3a_1 (FRACYDRAFT_247872): prokaryotic type I DNA topoisomerase [K03165; EC 5.6.2.1]
- PolI-a (FRACYDRAFT_249724): DNA\/RNA polymerase [K03509; EC 2.7.7.7]
- PolKa (FRACYDRAFT_194538): DNA\/RNA polymerase [K03511; EC 2.7.7.7]
- FRACYDRAFT_170374: hypothetical protein [K03515; EC 2.7.7.-]
- RPA1a (FRACYDRAFT_211019): replication factor-a protein [K07466]
- FRACYDRAFT_136590: hypothetical protein [K08734]
- BRCA2a (FRACYDRAFT_183976): nucleic acid-binding protein [K08775]
- Rpa2a (FRACYDRAFT_209072): replication protein A, subunit RPA32 [K10739]
- FRACYDRAFT_208467: hypothetical protein [K10848; EC 3.1.-.-]
- ERCC1 (FRACYDRAFT_181618): DNA repair protein rad10 [K10849]
- FRACYDRAFT_212051: hypothetical protein [K10858]
- FRACYDRAFT_247629: hypothetical protein [K10870]
- FRACYDRAFT_232623: hypothetical protein [K11137]
- FRACYDRAFT_251731: hypothetical protein [K15078; EC 3.6.1.-]
- FRACYDRAFT_236571: hypothetical protein [K15362; EC 5.6.2.3]

Name of this pathway: Fanconi anemia pathway - Fragilariopsis cylindrus
KEGG pathway fcy03460
Class: Genetic Information Processing > Replication and repair
